MapMan bin: Vesicle trafficking > Golgi-ER retrograde trafficking > Coat protein I (COPI) coatomer machinery > coat protein complex > subunit beta2
Species: Physcomitrium patens
Database: MapMan bin assignment (PLAZA 5.0)
Identifier: 22.2.1.1.2
Parent bin: Vesicle trafficking > Golgi-ER retrograde trafficking > Coat protein I (COPI) coatomer machinery > coat protein complex

Genes assigned to this bin (3):
- LOC112275632 (coatomer subunit beta'-1)
- LOC112289137 (coatomer subunit beta'-1)
- LOC112291823 (coatomer subunit beta'-1)
